One subsystem of Path2Models BMID000000141997, a genome-scale metabolic model of Cryptococcus neoformans var. neoformans serotype D (strain B-3501A): 5 reactions and 5 genes.
The model assigns no subsystems; reactions are grouped by the KEGG pathway of their KEGG reaction, so a group may be only a fragment of its pathway. Arrows are two-way because the pipeline did not curate directions.

1. trans-3-Chloro-2-propene-1-ol:NAD+ oxidoreductase, EC 1.1.1.1
   H(+) + NADH(2-) + trans-3-Chloroallyl aldehyde ⇌ 3-chloroprop-2-en-1-ol + NAD(+)  (intracellular)
   Genes: CNBE0650 or CNBG4180 or CNBM1570

2. cis-3-chloro-2-propene-1-ol:NAD+ oxidoreductase, EC 1.1.1.1
   H(+) + NADH(2-) + cis-3-Chloroallyl aldehyde ⇌ cis-3-chloroprop-2-en-1-ol + NAD(+)  (intracellular)
   Genes: CNBE0650 or CNBG4180 or CNBM1570

3. Chloroacetaldehyde:NAD+ oxidoreductase, EC 1.2.1.-, 1.2.1.3
   2 H(+) + NADH(2-) + chloroacetate ⇌ chloroacetaldehyde + H2O + NAD(+)  (intracellular)
   Genes: CNBF0940 or CNBI1750

4. R05237, EC 1.2.1.3
   H2O + trans-3-Chloroallyl aldehyde ⇌ 2 H(+) + 3-chloroacrylate  (intracellular)
   Genes: CNBF0940 or CNBI1750

5. R05238, EC 1.2.1.3
   H2O + cis-3-Chloroallyl aldehyde ⇌ 2 H(+) + cis-3-Chloroacrylic acid  (intracellular)
   Genes: CNBF0940 or CNBI1750

Genes: CNBE0650, CNBG4180, CNBM1570, CNBF0940, CNBI1750

Subsystem: Chloroalkane and chloroalkene degradation